A KEGG organism pathway
Organism: Alloalcanivorax venustensis (Prokaryotes > Bacteria > other Gammaproteobacteria > Alloalcanivorax)
The steps and any description are KEGG's general ones. This genome's genes are matched to them by orthology.
Only part of this genome's gene assignments is listed here.

Reactions
  GTP => 2,5-Diamino-6-(5-phospho-D-ribosylamino)pyrimidin-4(3H)-one. GTP + 4 H2O <=> Formate + 2,5-Diamino-6-(5-phospho-D-ribosylamino)pyrimidin-4(3H)-one + 2 Orthophosphate (R00425, EC 3.5.4.25). Catalysed by 3,4-dihydroxy 2-butanone 4-phosphate synthase / GTP cyclohydrolase II: ribBA (ACMG4O_05195).
  D-Ribulose 5-phosphate => L-3,4-Dihydroxybutan-2-one 4-phosphate. D-Ribulose 5-phosphate <=> L-3,4-Dihydroxybutan-2-one 4-phosphate + Formate (R07281, EC 4.1.99.12). Catalysed by 3,4-dihydroxy 2-butanone 4-phosphate synthase / GTP cyclohydrolase II: ribBA.
  5-Amino-6-(1-D-ribitylamino)uracil + L-3,4-Dihydroxybutan-2-one 4-phosphate => 6,7-Dimethyl-8-(D-ribityl)lumazine. 5-Amino-6-(1-D-ribitylamino)uracil + L-3,4-Dihydroxybutan-2-one 4-phosphate <=> 6,7-Dimethyl-8-(D-ribityl)lumazine + 2 H2O + Orthophosphate (R04457, EC 2.5.1.78). Catalysed by 6,7-dimethyl-8-ribityllumazine synthase: ribE (ACMG4O_05200).

This pathway is Riboflavin metabolism - Alloalcanivorax venustensis.
KEGG pathway avj00740
Class: Metabolism > Metabolism of cofactors and vitamins
